Organism: Pseudoblastomonas halimionae. Proteins placed by automatic annotation (unreviewed entries).

Sub-pathway: L-isoleucine from 2-oxobutanoate
Step 1 of 4: acetolactate synthase (EC 2.2.1.6). Genes: GRI68_04180 (A0A6I4U4I8)
  2 pyruvate + H(+) = (2S)-2-acetolactate + CO2 [RHEA:25249]
Step 2 of 4: ketol-acid reductoisomerase (NADP(+)) (EC 1.1.1.86); ketol-acid reductoisomerase [NAD(P)(+)] (EC 1.1.1.383). Genes: ilvC (GRI68_04185, A0A6I4U348)
  (2R)-2,3-dihydroxy-3-methylbutanoate + NADP(+) = (2S)-2-acetolactate + NADPH + H(+) [RHEA:22068]
  (2R,3R)-2,3-dihydroxy-3-methylpentanoate + NADP(+) = (S)-2-ethyl-2-hydroxy-3-oxobutanoate + NADPH + H(+) [RHEA:13493]
Step 3 of 4: dihydroxy-acid dehydratase (EC 4.2.1.9). Genes: ilvD (GRI68_04190, A0A6I4U249)
  (2R,3R)-2,3-dihydroxy-3-methylpentanoate = (S)-3-methyl-2-oxopentanoate + H2O [RHEA:27694]
  (2R)-2,3-dihydroxy-3-methylbutanoate = 3-methyl-2-oxobutanoate + H2O [RHEA:24809]
Step 4 of 4: branched-chain-amino-acid transaminase (EC 2.6.1.42). Genes: GRI68_07625 (A0A6I4U6X8)
  L-valine + 2-oxoglutarate = 3-methyl-2-oxobutanoate + L-glutamate [RHEA:24813]
  L-leucine + 2-oxoglutarate = 4-methyl-2-oxopentanoate + L-glutamate [RHEA:18321]
  L-isoleucine + 2-oxoglutarate = (S)-3-methyl-2-oxopentanoate + L-glutamate [RHEA:24801]

Pathway: L-isoleucine biosynthesis (amino-acid biosynthesis) in Pseudoblastomonas halimionae.
